Sp_017620_pjxq targets
Spinacia oleracea, PlantRegMap

Method: promoter scan with the factor's binding motif, no further support

Genes with the motif in their promoter (179):
Sp_000360_ejow, Sp_001780_cnuj, Sp_004720_cree, Sp_004800_cygj, Sp_005200_uauk, Sp_005980_fjaz, Sp_013370_woho, Sp_014120_nhok, Sp_016320_snea, Sp_016800_ixyk, Sp_018160_rghs, Sp_019180_dnff, Sp_024980_uqae, Sp_027770_kfoa, Sp_028460_uzdt, Sp_029181z1085, Sp_030200_fzcp, Sp_030341z1127, Sp_031000_yhyh, Sp_031250_xhih, Sp_031720_pwzj, Sp_033711z1217, Sp_034460_traz, Sp_034800_uikc, Sp_034920_hsit,
Sp_036770_tysn, Sp_039710_mfoq, Sp_041790_joup, Sp_042110_cmmu, Sp_042370_qeih, Sp_042571z1626, Sp_042580_kkdi, Sp_045240_rutg, Sp_045900_cphd, Sp_046820_oeoa, Sp_048720_kaoa, Sp_050230_tyda, Sp_052960_tidn, Sp_054350_swxt, Sp_054560_oaqg, Sp_060810_zunj, Sp_062730_jffp, Sp_063950_sani, Sp_064400_qskj, Sp_065340_qpyu, Sp_066961z2354, Sp_068980_zhqm, Sp_072350_yyue, Sp_072851z2548, Sp_074040_muqo,
Sp_075560_ojfu, Sp_076350_znwf, Sp_076630_wfdj, Sp_077001z2677, Sp_077690_ufcn, Sp_080981z2827, Sp_081121z2836, Sp_081310_xnsm, Sp_084751z3002, Sp_086660_qgdm, Sp_091190_qhaq, Sp_091240_pwza, Sp_092260_chtu, Sp_093491z3344, Sp_093680_mieu, Sp_094991z3398, Sp_097530_zjag, Sp_097751z3513, Sp_098221z3531, Sp_102530_xrww, Sp_102780_gerg, Sp_103000_gkkp, Sp_103541z3750, Sp_103960_cdcp, Sp_106591z3853,
Sp_106711z3864, Sp_109260_edcd, Sp_111771z4217, Sp_112810_ngdr, Sp_113450_mkzo, Sp_118130_mncj, Sp_121171z4608, Sp_123320_jmqe, Sp_123471z4687, Sp_125060_fckx, Sp_126531z4806, Sp_126691z4811, Sp_128980_gkjd, Sp_129870_qnfr, Sp_130600_xkmz, Sp_131281z5004, Sp_132191z5045, Sp_134661z5141, Sp_135290_fmfy, Sp_135631z5171, Sp_136450_ctmc, Sp_138110_waxh, Sp_138211z5282, Sp_138780_caur, Sp_139981z5365,
Sp_140021z5367, Sp_140510_rmrr, Sp_140930_jmdn, Sp_140940_yjko, Sp_143270_rdor, Sp_143650_xiws, Sp_145791z5654, Sp_146560_hfna, Sp_147370_fpjj, Sp_147510_ykzu, Sp_147950_jddo, Sp_150030_figq, Sp_151560_ucwt, Sp_153730_kqgq, Sp_154950_wzqf, Sp_158090_mxoz, Sp_158811z6477, Sp_159131z6526, Sp_160030_noeh, Sp_161390_ypqi, Sp_162231z6690, Sp_162640_gdkn, Sp_163510_cxos, Sp_164380_hjyw, Sp_166081z7233,
Sp_166201z7244, Sp_166640_ugxh, Sp_167411z7343, Sp_170570_zwoe, Sp_171361z7575, Sp_172350_xysh, Sp_174950_djxy, Sp_177460_xmja, Sp_178010_gpry, Sp_179010_tzkr, Sp_179331z8187, Sp_179460_pkko, Sp_179871z8249, Sp_184610_kykk, Sp_185781z8998, Sp_186360_ofix, Sp_187160_ffxn, Sp_187631z9161, Sp_187821z9172, Sp_188581z9277, Sp_189230_fdxj, Sp_192370_pppg, Sp_192441z9807, Sp_195150_cngu, Sp_195530_ksrc,
Sp_196821z10394, Sp_196930_kncu, Sp_197801z10596, Sp_198641z10681, Sp_199180_xntx, Sp_199211z10766, Sp_200410_jjqx, Sp_201600_rnxf, Sp_204160_wdqy, Sp_205730_fwzx, Sp_206911z12127, Sp_207260_dadd, Sp_207801z12242, Sp_208041z12630, Sp_208071z12754, Sp_208181z13087, Sp_208231z13301, Sp_208471z14072, Sp_208591z14476, Sp_208781z15033, Sp_209071z15720, Sp_209101z15763, Sp_209231z15931, Sp_209621z16395, Sp_209751z16521,
Sp_209751z16522, Sp_212141z17845, Sp_212160_zywx, Sp_213180_ukkm
